Organism: Dactylococcopsis salina PCC 8305, genome GCF_000317615.1 (Cyanobacteriota); 25 of 26 orthologous groups of one pathway present.

- PsbA, Photosystem II reaction center D1, PsbA (COG5716): DACSA_RS01890 (WP_015228154.1, 353 aa), DACSA_RS02580 (WP_015228284.1, 360 aa), DACSA_RS08170 (WP_015229298.1, 353 aa), DACSA_RS08740 (WP_015229407.1, 360 aa)
- PsbB, Photosystem II reaction center chlorophyll a-binding protein CP47, PsbB (COG5717): DACSA_RS10295 (WP_015229700.1, 509 aa)
- PsbC, Photosystem II reaction center chlorophyll a-binding protein CP43, PsbC (COG5718): DACSA_RS08165 (WP_015229297.1, 460 aa)
- PsbE, Photosystem II cytochrome b559 alpha subunit, PsbE (COG5720): DACSA_RS10065 (WP_015229653.1, 81 aa)
- PsbF, Photosystem II cytochrome b559 beta chain, PsbF (COG5721): DACSA_RS10070 (WP_015229654.1, 44 aa)
- PsbH, Photosystem II reaction center 10 kDa phosphoprotein, PsbH (COG5722): DACSA_RS05655 (WP_015228822.1, 67 aa)
- PsbI, Photosystem II reaction center protein I, PsbI, oxygen-evolving center (COG5723): DACSA_RS02455 (WP_015228259.1, 39 aa)
- PsbJ, Photosystem II reaction center protein J, PsbJ (COG5724): DACSA_RS10075 (WP_015226648.1, 37 aa)
- PsbK, Photosystem II reaction center protein K, PsbK (COG5725): DACSA_RS12890 (WP_015230177.1, 45 aa)
- PsbL, Photosystem II reaction center protein L, PsbL (COG5726): DACSA_RS19100 (WP_015226647.1, 40 aa)
- PsbM, Photosystem II reaction center protein M, PsbM (COG5727): DACSA_RS02690 (WP_015228304.1, 35 aa)
- PsbN, Photosystem II reaction center protein N, PsbN (COG5728): DACSA_RS09510 (WP_015229547.1, 43 aa)
- PsbO, Photosystem II reaction center Mn-stabilizing protein, PsbO (COG5729): DACSA_RS13555 (WP_015230300.1, 278 aa)
- PsbP, Photosystem II reaction center protein P, PsbP (COG5730): DACSA_RS17170 (WP_015230957.1, 182 aa)
- PsbT, Photosystem II reaction center protein T, PsbT/Ycf8 (COG5731): DACSA_RS19115 (WP_015229702.1, 31 aa)
- PsbW, Photosystem II reaction center protein W, PsbW/Psb28/Ycf79 (COG5732): DACSA_RS07765 (WP_015229227.1, 125 aa), DACSA_RS11615 (WP_015229939.1, 112 aa)
- PsbX, Photosystem II reaction center protein X, PsbX (COG5733): DACSA_RS03320 (WP_015228419.1, 39 aa)
- PsbY, Photosystem II reaction center protein Y, PsbY (COG5734): DACSA_RS14070 (WP_015230397.1, 40 aa)
- PsbZ, Photosystem II reaction center protein Z, PsbZ/Ycf9 (COG5735): DACSA_RS16805 (WP_015230892.1, 62 aa)
- Psb27, Photosystem II reaction center 11 kD protein, Psb27 (COG5736): DACSA_RS11085 (WP_015229840.1, 215 aa), DACSA_RS11520 (WP_071880320.1, 139 aa)
- PsbU, Photosystem II 12 kDa extrinsic protein PsbU (COG5737): DACSA_RS01090 (WP_015228011.1, 141 aa)
- PsbV, Photosystem II cytochrome c550, PsbV (COG5738): DACSA_RS06050 (WP_015228903.1, 163 aa)
- PsbQ, Photosystem II oxygen-evolving enhancer PsbQ/CyanoQ (COG5739): DACSA_RS01185 (WP_015228029.1, 154 aa)
- THF1, Photosystem II biogenesis protein Psb29 (thylakoid formation protein THF1) (COG5740): DACSA_RS00645 (WP_015227926.1, 240 aa)
- Ycf12, Photosystem II subunit Psb30 (=Ycf12) (COG5741): DACSA_RS13035 (WP_015230204.1, 43 aa)
Not found in this genome: PsbD (COG5719)

Pathway or system: Photosystem II.
